Molybdopterin biosynthesis in Conexibacter woesei DSM 14684

Genome GCF_000025265.1 (Actinomycetota); 10 of 12 orthologous groups present.

- ModA, ABC-type molybdate transport system, periplasmic component (COG0725): CWOE_RS02530 (WP_012931993.1, 250 aa), CWOE_RS17305 (WP_012934933.1, 268 aa)
- ModB, ABC-type molybdate transport system, permease component (COG4149): CWOE_RS02535 (WP_012931994.1, 292 aa)
- MoaA, GTP 3',8-cyclase MoaA (COG2896; EC 4.1.99.22): CWOE_RS21075 (WP_012935666.1, 330 aa)
- MoaC, Molybdenum cofactor biosynthesis enzyme MoaC (COG0315; EC 4.6.1.17): CWOE_RS29480 (WP_012937323.1, 159 aa)
- MoaE, Molybdopterin synthase catalytic subunit MoaE (COG0314; EC 2.8.1.12): CWOE_RS27735 (WP_012936978.1, 216 aa)
- MoaD, Molybdopterin synthase sulfur carrier subunit MoaD (COG1977; EC 2.8.1.12): CWOE_RS09200 (WP_012933322.1, 91 aa), CWOE_RS15935 (WP_012934662.1, 90 aa), CWOE_RS16405 (WP_049793304.1, 82 aa), CWOE_RS27735 (WP_012936978.1, 216 aa)
- MobA, Molybdopterin-guanine dinucleotide biosynthesis protein A (COG0746; EC 2.7.7.77): CWOE_RS21095 (WP_012935670.1, 204 aa)
- ThiF, Molybdopterin biosynthesis adenylyltransferase (COG0476; EC 2.7.7.80): CWOE_RS09195 (WP_012933321.1, 393 aa)
- MoeA, Molybdopterin Mo-transferase (COG0303; EC 2.10.1.1): CWOE_RS23535 (WP_012936150.1, 396 aa)
- MoaB, Molybdopterin adenylyltransferase MoaB/MogA (COG0521; EC 2.7.7.75): CWOE_RS29485 (WP_012937324.1, 161 aa)
Not found in this genome: ModC (COG4148), MobB (COG1763)
